Cysteine and methionine metabolism - Kosakonia sacchari
KEGG pathway ksa00270
Organism: Kosakonia sacchari (Prokaryotes > Bacteria > Enterobacteria > Kosakonia)
The steps and any description are KEGG's general ones. This genome's genes are matched to them by orthology.
Class: Metabolism > Amino acid metabolism

Cysteine and methionine are sulfur-containing amino acids. Cysteine is synthesized from serine through different pathways in different organism groups. In bacteria and plants, cysteine is converted from serine (via acetylserine) by transfer of hydrogen sulfide. In animals, methionine-derived homocysteine is used as sulfur source and its condensation product with serine (cystathionine) is converted to cysteine. Cysteine is metabolized to pyruvate in multiple routes. Methionine is an essential amino acid, which animals cannot synthesize. In bacteria and plants, methionine is synthesized from aspartate. S-Adenosylmethionine (SAM), synthesized from methionine and ATP, is a methyl group donor in many important transfer reactions including DNA methylation for regulation of gene expression. SAM may also be used to regenerate methionine in the methionine salvage pathway.

Methionine salvage pathway (module M00034, complete in this genome):
1. L-Methionine => S-Adenosyl-L-methionine. Orthophosphate + Diphosphate + S-Adenosyl-L-methionine <=> ATP + L-Methionine + H2O (R00177, EC 2.5.1.6). Catalysed by S-adenosylmethionine synthetase: C813_19490.
2. S-Adenosyl-L-methionine => S-Adenosylmethioninamine. S-Adenosyl-L-methionine + H+ <=> S-Adenosylmethioninamine + CO2 (R00178, EC 4.1.1.50). Catalysed by S-adenosylmethionine decarboxylase: C813_11145.
3. S-Adenosylmethioninamine => 5'-Methylthioadenosine. S-Adenosylmethioninamine + Putrescine <=> 5'-Methylthioadenosine + Spermidine (R01920, EC 2.5.1.16). Catalysed by spermidine synthase: C813_11140.
4. 5'-Methylthioadenosine => 5-Methylthio-D-ribose. 5'-Methylthioadenosine + H2O <=> Adenine + 5-Methylthio-D-ribose (R01401, EC 3.2.2.9). Catalysed by adenosylhomocysteine nucleosidase: C813_10985.
5. 5-Methylthio-D-ribose => S-Methyl-5-thio-D-ribose 1-phosphate. ATP + 5-Methylthio-D-ribose <=> ADP + S-Methyl-5-thio-D-ribose 1-phosphate (R04143, EC 2.7.1.100). Catalysed by 5-methylthioribose kinase: C813_08780.
  Alternative to steps 4-5: 5'-Methylthioadenosine => S-Methyl-5-thio-D-ribose 1-phosphate. 5'-Methylthioadenosine + Orthophosphate <=> Adenine + S-Methyl-5-thio-D-ribose 1-phosphate (R01402, EC 2.4.2.28). Catalysed by purine-nucleoside/S-methyl-5'-thioadenosine phosphorylase / adenosine deaminase: C813_21685.
6. S-Methyl-5-thio-D-ribose 1-phosphate <=> S-Methyl-5-thio-D-ribulose 1-phosphate (R04420, EC 5.3.1.23). Catalysed by methylthioribose-1-phosphate isomerase: C813_08775.
7. S-Methyl-5-thio-D-ribulose 1-phosphate => 2,3-Diketo-5-methylthiopentyl-1-phosphate. S-Methyl-5-thio-D-ribulose 1-phosphate <=> 2,3-Diketo-5-methylthiopentyl-1-phosphate + H2O (R07392, EC 4.2.1.109). Catalysed by methylthioribulose-1-phosphate dehydratase: C813_08600.
8. 2,3-Diketo-5-methylthiopentyl-1-phosphate => 2-Hydroxy-3-keto-5-methylthiopentenyl-1-phosphate. Reaction R07393. No gene is listed for this step.
9. 2-Hydroxy-3-keto-5-methylthiopentenyl-1-phosphate => 1,2-Dihydroxy-5-(methylthio)pent-1-en-3-one. Reaction R07394. No gene is listed for this step.
  Alternative to steps 8-9: 2,3-Diketo-5-methylthiopentyl-1-phosphate => 1,2-Dihydroxy-5-(methylthio)pent-1-en-3-one. 2,3-Diketo-5-methylthiopentyl-1-phosphate + H2O <=> 1,2-Dihydroxy-5-(methylthio)pent-1-en-3-one + Orthophosphate (R07395, EC 3.1.3.77). Catalysed by enolase-phosphatase E1: C813_08605.
10. 1,2-Dihydroxy-5-(methylthio)pent-1-en-3-one => 4-Methylthio-2-oxobutanoic acid. 1,2-Dihydroxy-5-(methylthio)pent-1-en-3-one + Oxygen <=> 4-Methylthio-2-oxobutanoic acid + Formate (R07364, EC 1.13.11.54). Catalysed by 1,2-dihydroxy-3-keto-5-methylthiopentene dioxygenase: C813_08610.
11. 4-Methylthio-2-oxobutanoic acid => L-Methionine. 4-Methylthio-2-oxobutanoic acid + L-Glutamate <=> L-Methionine + 2-Oxoglutarate (R07396, EC 2.6.1.57). Catalysed by aromatic-amino-acid transaminase: C813_13765.

Methionine biosynthesis, aspartate => homoserine => methionine (module M00017, complete in this genome):
1. L-Aspartate => 4-Phospho-L-aspartate. ATP + L-Aspartate <=> ADP + 4-Phospho-L-aspartate (R00480, EC 2.7.2.4). Catalysed by aspartate kinase: C813_03675, C813_13925; bifunctional aspartokinase / homoserine dehydrogenase 1: C813_11640; bifunctional aspartokinase / homoserine dehydrogenase 2: C813_14825.
2. 4-Phospho-L-aspartate => L-Aspartate 4-semialdehyde. L-Aspartate 4-semialdehyde + Orthophosphate + NADP+ <=> 4-Phospho-L-aspartate + NADPH + H+ (R02291, EC 1.2.1.11). Catalysed by aspartate-semialdehyde dehydrogenase: C813_17065.
3. L-Aspartate 4-semialdehyde <=> L-Homoserine. L-Homoserine + NAD+ <=> L-Aspartate 4-semialdehyde + NADH + H+ (R01773, EC 1.1.1.3). Catalysed by bifunctional aspartokinase / homoserine dehydrogenase 1: C813_11640; bifunctional aspartokinase / homoserine dehydrogenase 2: C813_14825. Alternatively: L-Homoserine + NADP+ <=> L-Aspartate 4-semialdehyde + NADPH + H+ (R01775, EC 1.1.1.3). Catalysed by bifunctional aspartokinase / homoserine dehydrogenase 1: C813_11640; bifunctional aspartokinase / homoserine dehydrogenase 2: C813_14825.
4. L-Homoserine <=> O-Succinyl-L-homoserine. Succinyl-CoA + L-Homoserine <=> CoA + O-Succinyl-L-homoserine (R01777, EC 2.3.1.46). Catalysed by homoserine O-succinyltransferase/O-acetyltransferase: C813_14025.
5. O-Succinyl-L-homoserine => L-Cystathionine. O-Succinyl-L-homoserine + L-Cysteine <=> L-Cystathionine + Succinate (R03260, EC 2.5.1.48). Catalysed by cystathionine gamma-synthase: C813_14830.
6. From the product of step 3: L-Homoserine => O-Phospho-L-homoserine. ATP + L-Homoserine <=> ADP + O-Phospho-L-homoserine (R01771, EC 2.7.1.39). Catalysed by homoserine kinase: C813_11635.
7. O-Phospho-L-homoserine => L-Cystathionine. Reaction R13363. No gene is listed for this step.
8. L-Cystathionine => L-Homocysteine. L-Cystathionine + H2O <=> L-Homocysteine + Ammonia + Pyruvate (R01286, EC 4.4.1.13). Catalysed by cysteine-S-conjugate beta-lyase: C813_18940; cysteine-S-conjugate beta-lyase: C813_24640.
9. L-Homocysteine => L-Methionine. 5-Methyltetrahydrofolate + L-Homocysteine <=> Tetrahydrofolate + L-Methionine (R00946, EC 2.1.1.13). Catalysed by 5-methyltetrahydrofolate--homocysteine methyltransferase: C813_13990. Alternatively: 5-Methyltetrahydropteroyltri-L-glutamate + L-Homocysteine <=> Tetrahydropteroyltri-L-glutamate + L-Methionine (R04405, EC 2.1.1.14). Catalysed by 5-methyltetrahydropteroyltriglutamate--homocysteine methyltransferase: C813_14395.

Cysteine biosynthesis, homocysteine + serine => cysteine (module M00338, complete in this genome):
1. L-Serine + L-Homocysteine => L-Cystathionine. L-Serine + L-Homocysteine <=> L-Cystathionine + H2O (R01290, EC 4.2.1.22). Catalysed by cystathionine beta-synthase: C813_19830.
2. L-Cystathionine <=> L-Cysteine. L-Cystathionine + H2O <=> L-Cysteine + Ammonia + 2-Oxobutanoate (R01001, EC 4.4.1.1). Catalysed by cystathionine gamma-lyase: C813_19825.

Cysteine biosynthesis, methionine => cysteine (module M00609, partly present):
1. L-Methionine => S-Adenosyl-L-methionine. Reaction R00177 (C813_19490), as in step 1 of module M00034.
2. S-Adenosyl-L-methionine => S-Adenosyl-L-homocysteine. Reaction R10404. No gene is listed for this step.
3. S-Adenosyl-L-homocysteine => S-Ribosyl-L-homocysteine. S-Adenosyl-L-homocysteine + H2O <=> S-Ribosyl-L-homocysteine + Adenine (R00194, EC 3.2.2.9). Catalysed by adenosylhomocysteine nucleosidase: C813_10985.
4. S-Ribosyl-L-homocysteine => L-Homocysteine. S-Ribosyl-L-homocysteine <=> (S)-4,5-Dihydroxypentane-2,3-dione + L-Homocysteine (R01291, EC 4.4.1.21). Catalysed by S-ribosylhomocysteine lyase: C813_20965.
5. L-Homocysteine => L-Cystathionine. Reaction R10305. No gene is listed for this step.
6. L-Cystathionine <=> L-Cysteine. Reaction R01001 (C813_19825), as in step 2 of module M00338.

Further reactions:
  S-Adenosyl-L-methionine => S-Adenosyl-L-homocysteine. S-Adenosyl-L-methionine + DNA cytosine <=> S-Adenosyl-L-homocysteine + 5-Methylcytosine in DNA (R04858, EC 2.1.1.37). Catalysed by DNA (cytosine-5)-methyltransferase 1: C813_21085.
  L-Serine <=> O-Acetyl-L-serine. L-Serine + Acetyl-CoA <=> O-Acetyl-L-serine + CoA (R00586, EC 2.3.1.30). Catalysed by serine O-acetyltransferase: C813_25765.
  1,2-Dihydroxy-5-(methylthio)pent-1-en-3-one => 3-(Methylthio)propanoate. 1,2-Dihydroxy-5-(methylthio)pent-1-en-3-one + Oxygen <=> 3-(Methylthio)propanoate + Formate + CO (R07363, EC 1.13.11.53). Catalysed by 1,2-dihydroxy-3-keto-5-methylthiopentene dioxygenase: C813_08610.
  L-Homocysteine => L-Methionine. S-Methyl-L-methionine + L-Homocysteine <=> 2 L-Methionine (R11063, EC 2.1.1.10). Catalysed by homocysteine S-methyltransferase: C813_06110.
  L-Homoserine => O-Acetyl-L-homoserine. Acetyl-CoA + L-Homoserine <=> CoA + O-Acetyl-L-homoserine (R01776, EC 2.3.1.31). Catalysed by homoserine O-succinyltransferase/O-acetyltransferase: C813_14025.
  O-Acetyl-L-homoserine => L-Homocysteine. O-Acetyl-L-homoserine + Thiosulfate + Thioredoxin + H+ <=> L-Homocysteine + Sulfite + Thioredoxin disulfide + Acetate (R02026). Catalysed by cystathionine gamma-synthase: C813_14830.
  O-Acetyl-L-homoserine => L-Cystathionine. O-Acetyl-L-homoserine + L-Cysteine <=> L-Cystathionine + Acetate (R03217, EC 2.5.1.48). Catalysed by cystathionine gamma-synthase: C813_14830.
  O-Succinyl-L-homoserine => 2-Oxobutanoate. O-Succinyl-L-homoserine + H2O <=> 2-Oxobutanoate + Succinate + Ammonia (R00999, EC 2.5.1.48). Catalysed by cystathionine gamma-synthase: C813_14830.
  2-Oxobutanoate <=> (S)-2-Aminobutanoate. (S)-2-Aminobutanoate + 2-Oxoglutarate <=> 2-Oxobutanoate + L-Glutamate (R10991, EC 2.6.1.42). Catalysed by branched-chain amino acid aminotransferase: C813_14665.
  (S)-2-Aminobutanoate => gamma-L-Glutamyl-L-2-aminobutyrate. ATP + L-Glutamate + (S)-2-Aminobutanoate <=> ADP + Orthophosphate + gamma-L-Glutamyl-L-2-aminobutyrate (R10993, EC 6.3.2.2). Catalysed by glutamate---cysteine ligase: C813_20960.
  O-Succinyl-L-homoserine => L-Homocysteine. O-Succinyl-L-homoserine + Hydrogen sulfide <=> L-Homocysteine + Succinate (R01288, EC 2.5.1.48). Catalysed by cystathionine gamma-synthase: C813_14830.
  L-Cysteine <=> Pyruvate. L-Cysteine + H2O <=> Hydrogen sulfide + Pyruvate + Ammonia (R00782, EC 4.4.1.1, 4.4.1.13, 4.4.1.28). Catalysed by cystathionine gamma-lyase: C813_19825; cysteine-S-conjugate beta-lyase: C813_18940; cysteine-S-conjugate beta-lyase: C813_24640; L-cysteine desulfidase: C813_09795.
  3-Sulfino-L-alanine => 3-Sulfinylpyruvate. 3-Sulfino-L-alanine + 2-Oxoglutarate <=> 3-Sulfinylpyruvate + L-Glutamate (R02619, EC 2.6.1.1). Catalysed by aspartate aminotransferase: C813_06735.
  Mercaptopyruvate => 3-Mercaptolactate. 3-Mercaptolactate + NAD+ <=> Mercaptopyruvate + NADH + H+ (R03104, EC 1.1.1.27). Catalysed by L-lactate dehydrogenase: C813_04010.
  Mercaptopyruvate => Pyruvate. Mercaptopyruvate + Thioredoxin <=> Hydrogen sulfide + Pyruvate + Thioredoxin disulfide (R03105, EC 2.8.1.2). Catalysed by thiosulfate/3-mercaptopyruvate sulfurtransferase: C813_22000.
  L-Cysteine <=> Mercaptopyruvate. L-Cysteine + 2-Oxoglutarate <=> Mercaptopyruvate + Glutamate (R00896, EC 2.6.1.1). Catalysed by aspartate aminotransferase: C813_06735.
  L-Cysteate <=> 3-Sulfopyruvate. L-Cysteate + 2-Oxoglutarate <=> 3-Sulfopyruvate + L-Glutamate (R02433, EC 2.6.1.1). Catalysed by aspartate aminotransferase: C813_06735.
  L-Cysteine <=> D-Cysteine (R00903, EC 5.1.1.10). Catalysed by amino-acid racemase: C813_19910.
  D-Cysteine => Pyruvate. D-Cysteine + H2O <=> Hydrogen sulfide + Ammonia + Pyruvate (R01874, EC 4.4.1.15). Catalysed by D-cysteine desulfhydrase: C813_00675.
  L-Cystine => Thiocysteine. L-Cystine + H2O <=> Pyruvate + Ammonia + Thiocysteine (R02408, EC 4.4.1.1, 4.4.1.13). Catalysed by cystathionine gamma-lyase: C813_19825; cysteine-S-conjugate beta-lyase: C813_18940; cysteine-S-conjugate beta-lyase: C813_24640.
  L-Serine => Dehydroalanine. L-Serine <=> Dehydroalanine + H2O (R00590, EC 4.3.1.17). Catalysed by L-serine dehydratase: C813_10655, C813_24255.
  O-Phospho-L-serine <=> 3-Phosphonooxypyruvate. O-Phospho-L-serine + 2-Oxoglutarate <=> 3-Phosphonooxypyruvate + L-Glutamate (R04173, EC 2.6.1.52). Catalysed by phosphoserine aminotransferase: C813_06840.
  3-Phosphonooxypyruvate <=> 3-Phospho-D-glycerate. 3-Phospho-D-glycerate + NAD+ <=> 3-Phosphonooxypyruvate + NADH + H+ (R01513, EC 1.1.1.95). Catalysed by D-3-phosphoglycerate dehydrogenase / 2-oxoglutarate reductase: C813_19565.
  L-Methionine S-oxide => L-Methionine. L-Methionine + Thioredoxin disulfide + H2O <=> L-Methionine S-oxide + Thioredoxin (R02025, EC 1.8.4.14). Catalysed by L-methionine (R)-S-oxide reductase: C813_01170.
  (2R)-3-Sulfolactate <=> 3-Sulfopyruvate. (2R)-3-Sulfolactate + NAD+ <=> 3-Sulfopyruvate + NADH + H+ (R07136, EC 1.1.1.37). Catalysed by malate dehydrogenase: C813_17990.

Other genes on the map:
  C813_22455: cysteine synthase
  C813_22430: cysteine synthase

Modules complete in this genome:
  Cysteine biosynthesis, serine => cysteine (M00021)
  Methionine salvage pathway (M00034)
  Cysteine biosynthesis, homocysteine + serine => cysteine (M00338)
  Methionine biosynthesis, aspartate => homoserine => methionine (M00017)
